Organism: Roseicyclus persicicus. Proteins placed by automatic annotation (unreviewed entries).

Member: 4-hydroxybenzoate polyprenyltransferase (EC 2.5.1.39). Genes: ubiA (HCU73_13435, A0A7X6H2J1)
  all-trans-octaprenyl diphosphate + 4-hydroxybenzoate = 4-hydroxy-3-(all-trans-octaprenyl)benzoate + diphosphate [RHEA:27782]
Member: 2-methoxy-6-polyprenyl-1,4-benzoquinol methylase (EC 2.1.1.201); demethylmenaquinone methyltransferase (EC 2.1.1.163). Genes: ubiE (HCU73_10430, A0A7X6H1C2)
  a 2-methoxy-6-(all-trans-polyprenyl)benzene-1,4-diol + S-adenosyl-L-methionine = a 5-methoxy-2-methyl-3-(all-trans-polyprenyl)benzene-1,4-diol + S-adenosyl-L-homocysteine + H(+) [RHEA:28286]
  a 2-demethylmenaquinol + S-adenosyl-L-methionine = a menaquinol + S-adenosyl-L-homocysteine + H(+) [RHEA:42640]
Member: 3-demethylubiquinol 3-O-methyltransferase (EC 2.1.1.64); 2-polyprenyl-6-hydroxyphenol methylase (EC 2.1.1.222). Genes: ubiG (HCU73_11380, A0A7X6GZF9)
  a 3-demethylubiquinol + S-adenosyl-L-methionine = a ubiquinol + S-adenosyl-L-homocysteine + H(+) [RHEA:44380]
  a 3-(all-trans-polyprenyl)benzene-1,2-diol + S-adenosyl-L-methionine = a 2-methoxy-6-(all-trans-polyprenyl)phenol + S-adenosyl-L-homocysteine + H(+) [RHEA:31411]
Other members. Genes: ubiB (HCU73_10425, A0A7X6GZ11), HCU73_13305 (A0A7X6H2D7), ubiU (HCU73_18210, A0A7X6H451), HCU73_07330 (A0A7X6JX45), ubiV (HCU73_18205, A0A7X6K0R0)

Pathway: ubiquinone biosynthesis (cofactor biosynthesis) in Roseicyclus persicicus.
